Pyrimidine salvage in Citrobacter freundii CFNIH1

Genome GCA_000648515.1 (Gammaproteobacteria); 10 of 11 orthologous groups present.

- Cdd, Cytidine deaminase (COG0295; EC 3.5.4.5): CFNIH1_22005 (AHY14104.1, 294 aa)
- SsnA, Cytosine deaminase (COG0402; EC 3.5.4.1): CFNIH1_01235 (AHY10190.1, 460 aa), CFNIH1_03320 (AHY10584.1, 426 aa)
- Upp, Uracil phosphoribosyltransferase (COG0035; EC 2.4.2.9): CFNIH1_23850 (AHY14454.1, 208 aa)
- Udk, Uridine kinase (COG0572; EC 2.7.1.48): CFNIH1_21570 (AHY14021.1, 213 aa)
- DeoA, Thymidine phosphorylase (COG0213; EC 2.4.2.4): CFNIH1_09630 (AHY11754.1, 440 aa)
- NrdB, Ribonucleotide reductase beta subunit (COG0208; EC 1.17.4.1): CFNIH1_00390 (AHY10035.1, 319 aa), CFNIH1_22765 (AHY14249.1, 376 aa)
- NrdA, Ribonucleotide reductase alpha subunit (COG0209; EC 1.17.4.1): CFNIH1_00385 (AHY10034.1, 714 aa), CFNIH1_22760 (AHY14248.1, 761 aa)
- Tdk, Thymidine kinase (COG1435; EC 2.7.1.21): CFNIH1_19380 (AHY13609.1, 205 aa)
- Udp, Uridine phosphorylase (COG2820; EC 2.4.2.3): CFNIH1_03710 (AHY10654.1, 253 aa), CFNIH1_03960 (AHY10699.1, 247 aa)
- URH1, Pyrimidine-specific ribonucleoside hydrolase (COG1957; EC 3.2.2.8): CFNIH1_09850 (AHY11795.1, 304 aa), CFNIH1_13385 (AHY12476.1, 311 aa)
Not found in this genome: PyrR (COG2065)
